Non-phosphorylated Entner-Doudoroff pathway in Simkania negevensis Z

Genome GCF_000237205.1 (Chlamydiota); 2 of 11 orthologous groups present.

- Gld, Glucose 1-dehydrogenase (COG2303; EC 1.1.5.9): SNE_RS09085 (WP_013944116.1, 510 aa), SNE_RS09145 (WP_013944128.1, 489 aa), SNE_RS09150 (WP_013944129.1, 499 aa)
- GntK, Gluconate kinase (COG3265; EC 2.7.1.12): SNE_RS05775 (WP_041418836.1, 160 aa)
Not found in this genome: Gdh (COG1063), Gnl (COG3386), GntF (COG1070), Gad (COG4948), CutA (COG1529), CutB (COG1319), CutC (COG2080), GckA (COG2379), GarK (COG1929)
